Protein biosynthesis > ribosome biogenesis > small ribosomal subunit (SSU) > SSU proteome > component RPS23
Amborella trichopoda, MapMan bin assignment (PLAZA 5.0)

Identifier: 17.1.3.1.24
Parent bin: Protein biosynthesis > ribosome biogenesis > small ribosomal subunit (SSU) > SSU proteome

Genes assigned to this bin (2):
- ATR0730G068
- ATR1159G031
